A KEGG organism pathway
Organism: Dokdonia donghaensis (Prokaryotes > Bacteria > Bacteroidota > Dokdonia)
The steps and any description are KEGG's general ones. This genome's genes are matched to them by orthology.

[Reaction sequence 1]
Step 1: Pimeloyl-[acyl-carrier protein] => 8-Amino-7-oxononanoate. Pimeloyl-[acyl-carrier protein] + L-Alanine <=> 8-Amino-7-oxononanoate + Acyl-carrier protein + CO2 (R10124, EC 2.3.1.47). Catalysed by 8-amino-7-oxononanoate synthase: bioF (I597_0395).
Step 2: New starting compound: Pimeloyl-CoA => 8-Amino-7-oxononanoate. Pimeloyl-CoA + L-Alanine <=> 8-Amino-7-oxononanoate + CoA + CO2 (R03210, EC 2.3.1.47). Catalysed by 8-amino-7-oxononanoate synthase: bioF.
Step 3: 8-Amino-7-oxononanoate => 7,8-Diaminononanoate. S-Adenosyl-L-methionine + 8-Amino-7-oxononanoate <=> S-Adenosyl-4-methylthio-2-oxobutanoate + 7,8-Diaminononanoate (R03231, EC 2.6.1.62). Catalysed by adenosylmethionine---8-amino-7-oxononanoate aminotransferase: bioA (I597_0393).
Step 4: 7,8-Diaminononanoate => Dethiobiotin. ATP + 7,8-Diaminononanoate + CO2 <=> ADP + Orthophosphate + Dethiobiotin (R03182, EC 6.3.3.3). Catalysed by dethiobiotin synthetase: bioD1 (I597_0394).
Step 5: Dethiobiotin => Biotin. Dethiobiotin + Sulfur donor + 2 S-Adenosyl-L-methionine + 2 e- + 2 H+ <=> Biotin + 2 L-Methionine + 2 5'-Deoxyadenosine (R01078, EC 2.8.1.6). Catalysed by biotin synthase: bioB (I597_0390).

[Reaction sequence 2 (genes listed for only part of it)]
Step 1: Malonyl-[acyl-carrier protein] => Malonyl-[acp] methyl ester. Reaction R09543. No gene is listed for this step.
Step 2: Malonyl-[acp] methyl ester => 3-Ketoglutaryl-[acp] methyl ester. Malonyl-[acp] methyl ester + Malonyl-[acyl-carrier protein] <=> 3-Ketoglutaryl-[acp] methyl ester + CO2 + Acyl-carrier protein (R10115, EC 2.3.1.179). Catalysed by 3-oxoacyl-[acyl-carrier-protein] synthase II: fabF_2 (I597_0575), fabF_3 (I597_1948).
Step 3: 3-Ketoglutaryl-[acp] methyl ester => 3-Hydroxyglutaryl-[acp] methyl ester. 3-Ketoglutaryl-[acp] methyl ester + NADPH + H+ <=> 3-Hydroxyglutaryl-[acp] methyl ester + NADP+ (R10116, EC 1.1.1.100). Catalysed by 3-oxoacyl-[acyl-carrier protein] reductase: gno_2 (I597_1375), linC (I597_1655), fabG_2 (I597_1988).
Step 4: 3-Hydroxyglutaryl-[acp] methyl ester => Enoylglutaryl-[acp] methyl ester. 3-Hydroxyglutaryl-[acp] methyl ester <=> Enoylglutaryl-[acp] methyl ester + H2O (R10117, EC 4.2.1.59). Catalysed by 3-hydroxyacyl-[acyl-carrier-protein] dehydratase: fabZ (I597_1947).
Step 5: Enoylglutaryl-[acp] methyl ester => Glutaryl-[acp] methyl ester. Enoylglutaryl-[acp] methyl ester + NADPH + H+ <=> Glutaryl-[acp] methyl ester + NADP+ (R10118, EC 1.3.1.10). Catalysed by enoyl-[acyl-carrier protein] reductase I: fabI (I597_2744).
Step 6: Glutaryl-[acp] methyl ester => 3-Ketopimeloyl-[acp] methyl ester. Glutaryl-[acp] methyl ester + Malonyl-[acyl-carrier protein] <=> 3-Ketopimeloyl-[acp] methyl ester + CO2 + Acyl-carrier protein (R10119, EC 2.3.1.179). Catalysed by 3-oxoacyl-[acyl-carrier-protein] synthase II: fabF_2, fabF_3.
Step 7: 3-Ketopimeloyl-[acp] methyl ester => 3-Hydroxypimeloyl-[acp] methyl ester. 3-Ketopimeloyl-[acp] methyl ester + NADPH + H+ <=> 3-Hydroxypimeloyl-[acp] methyl ester + NADP+ (R10120, EC 1.1.1.100). Catalysed by 3-oxoacyl-[acyl-carrier protein] reductase: gno_2, linC, fabG_2.
Step 8: 3-Hydroxypimeloyl-[acp] methyl ester => Enoylpimeloyl-[acp] methyl ester. 3-Hydroxypimeloyl-[acp] methyl ester <=> Enoylpimeloyl-[acp] methyl ester + H2O (R10121, EC 4.2.1.59). Catalysed by 3-hydroxyacyl-[acyl-carrier-protein] dehydratase: fabZ.
Step 9: Enoylpimeloyl-[acp] methyl ester => Pimeloyl-[acyl-carrier protein] methyl ester. Enoylpimeloyl-[acp] methyl ester + NADPH + H+ <=> Pimeloyl-[acyl-carrier protein] methyl ester + NADP+ (R10122, EC 1.3.1.10). Catalysed by enoyl-[acyl-carrier protein] reductase I: fabI.
Step 10: Pimeloyl-[acyl-carrier protein] methyl ester => Pimeloyl-[acyl-carrier protein]. Reaction R09725. No gene is listed for this step.

[Further reactions]
  8-Amino-7-(carboxyamino)nonanoate => Dethiobiotin. 8-Amino-7-(carboxyamino)nonanoate + ATP <=> Dethiobiotin + ADP + Orthophosphate (R12934, EC 6.3.3.3). Catalysed by dethiobiotin synthetase: bioD1.
  Biotin => Biotinyl-5'-AMP. ATP + Biotin <=> Diphosphate + Biotinyl-5'-AMP (R01074, EC 6.3.4.15). Catalysed by BirA family transcriptional regulator, biotin operon repressor / biotin---[acetyl-CoA-carboxylase] ligase: birA (I597_2882).
  Biotinyl-5'-AMP => Holo-[carboxylase]. Biotinyl-5'-AMP + Apo-[carboxylase] <=> AMP + Holo-[carboxylase] (R05145, EC 6.3.4.15). Catalysed by BirA family transcriptional regulator, biotin operon repressor / biotin---[acetyl-CoA-carboxylase] ligase: birA.

Name of this pathway: Biotin metabolism - Dokdonia donghaensis
KEGG pathway ddo00780
Class: Metabolism > Metabolism of cofactors and vitamins

[Modules complete in this genome]
  Biotin biosynthesis, pimeloyl-ACP/CoA => biotin (M00123)
